L-methionine biosynthesis via salvage pathway in Cutibacterium avidum ATCC 25577

Class: Amino-acid biosynthesis. Proteins placed by automatic annotation (unreviewed entries).

Other members. Genes: mtnN (HMPREF9153_1861, G4CZI9)
